Pathway: RNA polymerase - Lysobacter enzymogenes M497-1
KEGG pathway lem03020
Organism: Lysobacter enzymogenes M497-1 (Prokaryotes > Bacteria > other Gammaproteobacteria > Lysobacter)
Projected from a reference pathway through KEGG orthologs, so not all of it need apply to this organism.
Class: Genetic Information Processing > Transcription

Genes
rpoB (LEN_1346): DNA-directed RNA polymerase subunit beta [K03043; EC 2.7.7.6]
rpoC (LEN_1347): DNA-directed RNA polymerase subunit beta' [K03046; EC 2.7.7.6]
rpoA (LEN_1377): DNA-directed RNA polymerase subunit alpha [K03040; EC 2.7.7.6]
rpoZ (LEN_4049): DNA-directed RNA polymerase subunit omega [K03060; EC 2.7.7.6]
